A KEGG organism pathway
Organism: Mucisphaera calidilacus (Prokaryotes > Bacteria > Planctomycetota > Mucisphaera)
Projected from a reference pathway through KEGG orthologs, so not all of it need apply to this organism.

[Reaction sequence 1]
1) Glycine + Lipoylprotein <=> [Protein]-S8-aminomethyldihydrolipoyllysine + CO2 (R03425, EC 1.4.4.2). Catalysed by glycine cleavage system P protein (glycine dehydrogenase): gcvP (Pan265_27170).
2) [Protein]-S8-aminomethyldihydrolipoyllysine + Tetrahydrofolate <=> Dihydrolipoylprotein + 5,10-Methylenetetrahydrofolate + Ammonia (R04125, EC 2.1.2.10). Catalysed by glycine cleavage system T protein (aminomethyltransferase): gcvT_1 (Pan265_08360).
3) Dihydrolipoylprotein => Lipoylprotein. Dihydrolipoylprotein + NAD+ <=> Lipoylprotein + NADH + H+ (R03815, EC 1.8.1.4). Catalysed by dihydrolipoyl dehydrogenase: lpd_1 (Pan265_00970), lpd_2 (Pan265_18550).
4) From the substrate of step 2: Glycine + Tetrahydrofolate => Ammonia + 5,10-Methylenetetrahydrofolate. Glycine + Tetrahydrofolate + NAD+ <=> 5,10-Methylenetetrahydrofolate + Ammonia + CO2 + NADH + H+ (R01221, EC 1.4.1.27). Catalysed by glycine cleavage system P protein (glycine dehydrogenase): gcvP; dihydrolipoyl dehydrogenase: lpd_1, lpd_2; glycine cleavage system T protein (aminomethyltransferase): gcvT_1; glycine cleavage system H protein: gcvH (Pan265_21790).

[Reaction sequence 2 (genes listed for only part of it)]
1) L-Aspartate => 4-Phospho-L-aspartate. ATP + L-Aspartate <=> ADP + 4-Phospho-L-aspartate (R00480, EC 2.7.2.4). Catalysed by aspartate kinase: yclM (Pan265_07470).
2) 4-Phospho-L-aspartate => L-Aspartate 4-semialdehyde. L-Aspartate 4-semialdehyde + Orthophosphate + NADP+ <=> 4-Phospho-L-aspartate + NADPH + H+ (R02291, EC 1.2.1.11). Catalysed by aspartate-semialdehyde dehydrogenase: asd2 (Pan265_07270).
3) L-Aspartate 4-semialdehyde <=> L-Homoserine. L-Homoserine + NAD+ <=> L-Aspartate 4-semialdehyde + NADH + H+ (R01773, EC 1.1.1.3). Catalysed by homoserine dehydrogenase: hom (Pan265_08090). Alternatively: L-Homoserine + NADP+ <=> L-Aspartate 4-semialdehyde + NADPH + H+ (R01775, EC 1.1.1.3). Catalysed by homoserine dehydrogenase: hom.
4) L-Homoserine => O-Phospho-L-homoserine. Reaction R01771. No gene is listed for this step.
5) O-Phospho-L-homoserine => L-Threonine. O-Phospho-L-homoserine + H2O <=> L-Threonine + Orthophosphate (R01466, EC 4.2.3.1). Catalysed by threonine synthase: thrC (Pan265_10450).

[Reaction sequence 3 (genes listed for only part of it)]
1) 3-Phospho-D-glycerate <=> 3-Phosphonooxypyruvate. 3-Phospho-D-glycerate + NAD+ <=> 3-Phosphonooxypyruvate + NADH + H+ (R01513, EC 1.1.1.95). Catalysed by D-3-phosphoglycerate dehydrogenase / 2-oxoglutarate reductase: serA_1 (Pan265_01760), serA_2 (Pan265_10030).
2) 3-Phosphonooxypyruvate <=> O-Phospho-L-serine. Reaction R04173. No gene is listed for this step.
3) O-Phospho-L-serine => L-Serine. O-Phospho-L-serine + H2O <=> L-Serine + Orthophosphate (R00582, EC 3.1.3.3). Catalysed by phosphoserine phosphatase: serB (Pan265_00460).

[Further reactions]
Glycine <=> L-Serine. 5,10-Methylenetetrahydrofolate + Glycine + H2O <=> Tetrahydrofolate + L-Serine (R00945, EC 2.1.2.1). Catalysed by glycine hydroxymethyltransferase: glyA (Pan265_07290).
L-Serine => Phosphatidylserine. CDP-diacylglycerol + L-Serine <=> CMP + Phosphatidylserine (R01800, EC 2.7.8.8). Catalysed by CDP-diacylglycerol---serine O-phosphatidyltransferase: Pan265_10140.
L-Serine => L-Tryptophan. L-Serine + Indoleglycerol phosphate <=> L-Tryptophan + D-Glyceraldehyde 3-phosphate + H2O (R02722, EC 4.2.1.20). Catalysed by tryptophan synthase alpha chain: trpA (Pan265_11190); tryptophan synthase beta chain: trpB_1 (Pan265_12610); tryptophan synthase beta chain: trpB_2 (Pan265_28300).
D-Glycerate <=> Hydroxypyruvate. D-Glycerate + NAD+ <=> Hydroxypyruvate + NADH + H+ (R01388, EC 1.1.1.29). Catalysed by glycerate dehydrogenase: Pan265_12100.
D-Glycerate => 2-Phospho-D-glycerate. D-Glycerate + ATP <=> 2-Phospho-D-glycerate + ADP (R08572, EC 2.7.1.165). Catalysed by glycerate 2-kinase: garK (Pan265_04190).
2-Phospho-D-glycerate <=> 3-Phospho-D-glycerate (R01518, EC 5.4.2.12). Catalysed by 2,3-bisphosphoglycerate-independent phosphoglycerate mutase: gpmI (Pan265_18410); 2,3-bisphosphoglycerate-independent phosphoglycerate mutase: Pan265_20770.

The pathway described above: Glycine, serine and threonine metabolism - Mucisphaera calidilacus
KEGG pathway mcad00260
Class: Metabolism > Amino acid metabolism

[Modules complete in this genome]
Glycine cleavage system (M00621)
